Mycolic acid biosynthesis - Mycolicibacterium aubagnense
KEGG pathway maub00074
Organism: Mycolicibacterium aubagnense (Prokaryotes > Bacteria > Actinomycetota > Mycolicibacterium)
The steps and any description are KEGG's general ones. This genome's genes are matched to them by orthology.
Only part of this genome's gene assignments is listed here.
Class: Metabolism > Lipid metabolism

[Meromycolic acid biosynthesis, initiation and elongation FAS II (KasA and KasB) (module M00886, complete in this genome)]
(1) Acetyl-CoA => Malonyl-CoA. ATP + Acetyl-CoA + HCO3- <=> ADP + Orthophosphate + Malonyl-CoA (R00742, EC 6.4.1.2). Catalysed by acetyl-CoA/propionyl-CoA/long-chain acyl-CoA carboxylase, biotin carboxylase, biotin carboxyl carrier protein: MAUB_17590; acetyl-CoA/propionyl-CoA carboxylase carboxyl transferase subunit: MAUB_50700.
(2) Malonyl-CoA + Acyl-carrier protein => Malonyl-[acyl-carrier protein]. Malonyl-CoA + Acyl-carrier protein <=> CoA + Malonyl-[acyl-carrier protein] (R01626, EC 2.3.1.39, 2.3.1.-). Catalysed by [acyl-carrier-protein] S-malonyltransferase: fabD2 (MAUB_22540), fabD_1 (MAUB_50750); fatty acid synthase, bacteria type: MAUB_47620.
(3) Long-chain acyl-CoA + Malonyl-[acyl-carrier protein] => Long-chain 3-oxoacyl-[acyl-carrier protein]. Long-chain acyl-CoA + Malonyl-[acyl-carrier protein] <=> Long-chain 3-oxoacyl-[acyl-carrier protein] + CoA + CO2 (R13257, EC 2.3.1.301). Catalysed by mycobacterial beta-ketoacyl-[acyl-carrier protein] synthase III: fabH (MAUB_45000).
(4) From the product of step 2: Long-chain acyl-[acyl-carrier protein] + Malonyl-[acyl-carrier protein] => Long-chain 3-oxoacyl-[acyl-carrier protein]. Long-chain acyl-[acyl-carrier protein] + Malonyl-[acyl-carrier protein] <=> Long-chain 3-oxoacyl-[acyl-carrier protein] + CO2 + Acyl-carrier protein (R13258, EC 2.3.1.293). Catalysed by meromycolic acid 3-oxoacyl-[acyl-carrier protein] synthase I: MAUB_50720.
(5) Long-chain 3-oxoacyl-[acyl-carrier protein] => Long-chain (3R)-3-hydroxyacyl-[acyl-carrier protein]. Long-chain (3R)-3-hydroxyacyl-[acyl-carrier protein] + NADP+ <=> Long-chain 3-oxoacyl-[acyl-carrier protein] + NADPH + H+ (R13259, EC 1.1.1.-). Catalysed by meromycolic acid 3-oxoacyl-[acyl-carrier protein] reductase: fabG_1 (MAUB_03710).
(6) Long-chain (3R)-3-hydroxyacyl-[acyl-carrier protein] => Long-chain trans-2-enoyl-[acyl-carrier protein]. Long-chain (3R)-3-hydroxyacyl-[acyl-carrier protein] <=> Long-chain trans-2-enoyl-[acyl-carrier protein] + H2O (R13260, EC 4.2.1.-). Catalysed by meromycolic acid (3R)-3-hydroxyacyl-[acyl-carrier protein] dehydratase HadA: MAUB_22730; meromycolic acid (3R)-3-hydroxyacyl-[acyl-carrier protein] dehydratase HadB: hadB (MAUB_22720); meromycolic acid (3R)-3-hydroxyacyl-[acyl-carrier protein] dehydratase HadAB: MAUB_32440.
(7) Long-chain trans-2-enoyl-[acyl-carrier protein] => Long-chain acyl-[acyl-carrier protein]. Long-chain acyl-[acyl-carrier protein] + NAD+ <=> Long-chain trans-2-enoyl-[acyl-carrier protein] + NADH + H+ (R13261, EC 1.3.1.118). Catalysed by meromycolic acid enoyl-[acyl-carrier protein] reductase: inhA (MAUB_03720).
(8) From the product of step 2: Very-long-chain acyl-[acyl-carrier protein] + Malonyl-[acyl-carrier protein] => Very-long-chain 3-oxoacyl-[acyl-carrier protein]. Very-long-chain acyl-[acyl-carrier protein] + Malonyl-[acyl-carrier protein] <=> Very-long-chain 3-oxoacyl-[acyl-carrier protein] + CO2 + Acyl-carrier protein (R13262, EC 2.3.1.293). Catalysed by meromycolic acid 3-oxoacyl-[acyl-carrier protein] synthase I: MAUB_50720.
(9) Very-long-chain 3-oxoacyl-[acyl-carrier protein] => Very-long-chain (3R)-3-hydroxyacyl-[acyl-carrier protein]. Very-long-chain (3R)-3-hydroxyacyl-[acyl-carrier protein] + NADP+ <=> Very-long-chain 3-oxoacyl-[acyl-carrier protein] + NADPH + H+ (R13263, EC 1.1.1.-). Catalysed by meromycolic acid 3-oxoacyl-[acyl-carrier protein] reductase: fabG_1.
(10) Very-long-chain (3R)-3-hydroxyacyl-[acyl-carrier protein] => Very-long-chain trans-2-enoyl-[acyl-carrier protein]. Very-long-chain (3R)-3-hydroxyacyl-[acyl-carrier protein] <=> Very-long-chain trans-2-enoyl-[acyl-carrier protein] + H2O (R13264, EC 4.2.1.-). Catalysed by meromycolic acid (3R)-3-hydroxyacyl-[acyl-carrier protein] dehydratase HadA: MAUB_22730; meromycolic acid (3R)-3-hydroxyacyl-[acyl-carrier protein] dehydratase HadB: hadB; meromycolic acid (3R)-3-hydroxyacyl-[acyl-carrier protein] dehydratase HadAB: MAUB_32440.
(11) Very-long-chain trans-2-enoyl-[acyl-carrier protein] => Very-long-chain acyl-[acyl-carrier protein]. Very-long-chain acyl-[acyl-carrier protein] + NAD+ <=> Very-long-chain trans-2-enoyl-[acyl-carrier protein] + NADH + H+ (R13265, EC 1.3.1.118). Catalysed by meromycolic acid enoyl-[acyl-carrier protein] reductase: inhA.
(12) From the product of step 2: Ultra-long-chain mono-unsaturated acyl-[acyl-carrier protein] + Malonyl-[acyl-carrier protein] => Ultra-long-chain mono-unsaturated 3-oxo-fatty acyl-[acyl-carrier protein]. Ultra-long-chain mono-unsaturated acyl-[acyl-carrier protein] + Malonyl-[acyl-carrier protein] <=> Ultra-long-chain mono-unsaturated 3-oxo-fatty acyl-[acyl-carrier protein] + CO2 + Acyl-carrier protein (R13266, EC 2.3.1.293). Catalysed by meromycolic acid 3-oxoacyl-[acyl-carrier protein] synthase I: MAUB_50720.
(13) Ultra-long-chain mono-unsaturated 3-oxo-fatty acyl-[acyl-carrier protein] => Ultra-long-chain mono-unsaturated (3R)-3-hydroxyacyl-[acyl-carrier protein]. Ultra-long-chain mono-unsaturated (3R)-3-hydroxyacyl-[acyl-carrier protein] + NADP+ <=> Ultra-long-chain mono-unsaturated 3-oxo-fatty acyl-[acyl-carrier protein] + NADPH + H+ (R13267, EC 1.1.1.-). Catalysed by meromycolic acid 3-oxoacyl-[acyl-carrier protein] reductase: fabG_1.
(14) Ultra-long-chain mono-unsaturated (3R)-3-hydroxyacyl-[acyl-carrier protein] => Ultra-long-chain mono-unsaturated trans-2-enoyl-[acyl-carrier protein]. Ultra-long-chain mono-unsaturated (3R)-3-hydroxyacyl-[acyl-carrier protein] <=> Ultra-long-chain mono-unsaturated trans-2-enoyl-[acyl-carrier protein] + H2O (R13268, EC 4.2.1.-). Catalysed by meromycolic acid (3R)-3-hydroxyacyl-[acyl-carrier protein] dehydratase HadA: MAUB_22730; meromycolic acid (3R)-3-hydroxyacyl-[acyl-carrier protein] dehydratase HadB: hadB; meromycolic acid (3R)-3-hydroxyacyl-[acyl-carrier protein] dehydratase HadAB: MAUB_32440.
(15) Ultra-long-chain mono-unsaturated trans-2-enoyl-[acyl-carrier protein] => Ultra-long-chain mono-unsaturated acyl-[acyl-carrier protein]. Ultra-long-chain mono-unsaturated acyl-[acyl-carrier protein] + NAD+ <=> Ultra-long-chain mono-unsaturated trans-2-enoyl-[acyl-carrier protein] + NADH + H+ (R13269, EC 1.3.1.118). Catalysed by meromycolic acid enoyl-[acyl-carrier protein] reductase: inhA.
(16) From the product of step 2: Ultra-long-chain di-unsaturated acyl-[acyl-carrier protein] + Malonyl-[acyl-carrier protein] => Ultra-long-chain di-unsaturated 3-oxo-fatty acyl-[acyl-carrier protein]. Ultra-long-chain di-unsaturated acyl-[acyl-carrier protein] + Malonyl-[acyl-carrier protein] <=> Ultra-long-chain di-unsaturated 3-oxo-fatty acyl-[acyl-carrier protein] + CO2 + Acyl-carrier protein (R13270, EC 2.3.1.294). Catalysed by meromycolic acid 3-oxoacyl-[acyl-carrier protein] synthase II: MAUB_50710.
(17) Ultra-long-chain di-unsaturated 3-oxo-fatty acyl-[acyl-carrier protein] => Ultra-long-chain di-unsaturated (3R)-3-hydroxyacyl-[acyl-carrier protein]. Ultra-long-chain di-unsaturated (3R)-3-hydroxyacyl-[acyl-carrier protein] + NADP+ <=> Ultra-long-chain di-unsaturated 3-oxo-fatty acyl-[acyl-carrier protein] + NADPH + H+ (R13271, EC 1.1.1.-). Catalysed by meromycolic acid 3-oxoacyl-[acyl-carrier protein] reductase: fabG_1.
(18) Ultra-long-chain di-unsaturated (3R)-3-hydroxyacyl-[acyl-carrier protein] => Ultra-long-chain di-unsaturated trans-2-enoyl-[acyl-carrier protein]. Ultra-long-chain di-unsaturated (3R)-3-hydroxyacyl-[acyl-carrier protein] <=> Ultra-long-chain di-unsaturated trans-2-enoyl-[acyl-carrier protein] + H2O (R13272, EC 4.2.1.-). Catalysed by meromycolic acid (3R)-3-hydroxyacyl-[acyl-carrier protein] dehydratase HadB: hadB; meromycolic acid (3R)-3-hydroxyacyl-[acyl-carrier protein] dehydratase HadC: MAUB_22710; meromycolic acid (3R)-3-hydroxyacyl-[acyl-carrier protein] dehydratase HadD: MAUB_23990.
(19) Ultra-long-chain di-unsaturated trans-2-enoyl-[acyl-carrier protein] => Ultra-long-chain di-unsaturated acyl-[acyl-carrier protein]. Ultra-long-chain di-unsaturated acyl-[acyl-carrier protein] + NAD+ <=> Ultra-long-chain di-unsaturated trans-2-enoyl-[acyl-carrier protein] + NADH + H+ (R13273, EC 1.3.1.118). Catalysed by meromycolic acid enoyl-[acyl-carrier protein] reductase: inhA.

[Mycolic acid biosynthesis, meromycolic acid + alpha-carboxyacyl-CoA + trehalose => TMM => TDM/mAGP/GMM (module M00887, complete in this genome)]
(1) Very-long-chain acyl-CoA => Very-long-chain alpha-carboxyacyl-CoA. ATP + Very-long-chain acyl-CoA + HCO3- <=> ADP + Orthophosphate + Very-long-chain alpha-carboxyacyl-CoA (R13256, EC 6.4.1.-). Catalysed by acetyl-CoA/propionyl-CoA/long-chain acyl-CoA carboxylase, biotin carboxylase, biotin carboxyl carrier protein: MAUB_17590; propionyl-CoA/long-chain acyl-CoA carboxylase carboxyl transferase subunit: MAUB_17420; acyl-CoA carboxylase epsilon subunit: MAUB_17430.
(2) New starting compound: Meromycolic acid => Meromycoloyl-[acp Pks13]. ATP + Meromycolic acid + Acyl-carrier protein <=> AMP + Diphosphate + Meromycoloyl-[acp Pks13] (R13274, EC 6.2.1.-). Catalysed by fatty acyl-AMP ligase FadD32: MAUB_30160.
(3) Meromycoloyl-[acp Pks13] + Very-long-chain alpha-carboxyacyl-CoA + alpha,alpha-Trehalose => Trehalose mycolic-beta-ketoester. Meromycoloyl-[acp] + Very-long-chain alpha-carboxyacyl-CoA + alpha,alpha-Trehalose <=> Trehalose mycolic-beta-ketoester + CoA + CO2 + Acyl-carrier protein (R13275). Catalysed by polyketide synthase 13: MAUB_30150.
(4) Trehalose mycolic-beta-ketoester => Trehalose monomycolate. Trehalose monomycolate + NADP+ <=> Trehalose mycolic-beta-ketoester + NADPH + H+ (R13276). Catalysed by mycolic acid reductase: MAUB_48370.
(5) Trehalose monomycolate => Trehalose dimycolate. 2 Trehalose monomycolate <=> alpha,alpha-Trehalose + Trehalose dimycolate (R13277, EC 2.3.1.122). Catalysed by diacylglycerol O-acyltransferase / trehalose O-mycolyltransferase / mycolyltransferase Ag85: fbpB_1 (MAUB_14570), MAUB_31590, MAUB_45480.
(6) From the product of step 4: Trehalose monomycolate => mAGP. Trehalose monomycolate + AGP <=> alpha,alpha-Trehalose + mAGP (R13278, EC 2.3.1.-). Catalysed by diacylglycerol O-acyltransferase / trehalose O-mycolyltransferase / mycolyltransferase Ag85: fbpB_1, MAUB_31590, MAUB_45480.
(7) From the product of step 4: Trehalose monomycolate + D-Glucose => Glucose monomycolate. Trehalose monomycolate + D-Glucose <=> alpha,alpha-Trehalose + Glucose monomycolate (R13280, EC 2.3.1.-). Catalysed by diacylglycerol O-acyltransferase / trehalose O-mycolyltransferase / mycolyltransferase Ag85: fbpB_1, MAUB_31590, MAUB_45480.

[Further reactions]
  Trehalose dimycolate => Mycolic acid. Trehalose dimycolate + H2O <=> Mycolic acid + Trehalose monomycolate (R13279). Catalysed by trehalose dimycolate hydrolase: MAUB_21340; trehalose dimycolate hydrolase: MAUB_15690.
  Apo-[acyl-carrier protein] => Acyl-carrier protein. CoA + Apo-[acyl-carrier protein] <=> Adenosine 3',5'-bisphosphate + Acyl-carrier protein (R01625, EC 2.7.8.7). Catalysed by holo-[acyl-carrier protein] synthase: acpS_1 (MAUB_47640); enterobactin synthetase component D / holo-[acyl-carrier protein] synthase: MAUB_55780.

[Other genes on the map]
  MAUB_39470: acyl-ACP desaturase [K03921; EC 1.14.19.2, 1.14.19.11, 1.14.19.26]
  MAUB_43350: acyl-[acyl-carrier protein] desaturase [K03922; EC 1.14.19.2, 1.14.19.-]
  MAUB_24310: mycolic acid methyltransferase UmaA [K26590; EC 2.1.1.-]
  mmaA4_1 (MAUB_08450): hydroxy mycolic acid synthase MmaA4 [K26592]
  mmaA4_3 (MAUB_24410): hydroxy mycolic acid synthase MmaA4 [K26592]

[Modules complete in this genome]
  Mycolic acid biosynthesis, meromycolic acid + alpha-carboxyacyl-CoA + trehalose => TMM => TDM/mAGP/GMM (M00887)
  Meromycolic acid biosynthesis, initiation and elongation FAS II (KasA) (M00885)
  Meromycolic acid biosynthesis, initiation and elongation FAS II (KasA and KasB) (M00886)
